GMP biosynthesis in Sedimentitalea arenosa

Class: Purine metabolism. Proteins placed by automatic annotation (unreviewed entries).

Sub-pathway: GMP from XMP (L-Gln route)
Step 1 of 1: GMP synthase (glutamine-hydrolyzing) (EC 6.3.5.2). Genes: guaA (JF290_08375, A0A8J7J728)
  XMP + L-glutamine + ATP + H2O = GMP + L-glutamate + AMP + diphosphate + 2 H(+) [RHEA:11680]
